Tricarboxylic acid cycle in Lentisphaera araneosa HTCC2155

Class: Carbohydrate metabolism. Proteins placed by automatic annotation (unreviewed entries).

Sub-pathway: isocitrate from oxaloacetate
Step 1 of 2: citrate synthase (unknown stereospecificity) (EC 2.3.3.16); citrate (Si)-synthase (EC 2.3.3.1). Genes: LNTAR_18053 (A6DFU9)
  oxaloacetate + acetyl-CoA + H2O = citrate + CoA + H(+) [RHEA:16845]
Step 2 of 2: aconitate hydratase (EC 4.2.1.3); 2-methylisocitrate dehydratase (EC 4.2.1.99). Genes: LNTAR_08151 (A6DS04)
  citrate = D-threo-isocitrate [RHEA:10336]
  (2S,3R)-3-hydroxybutane-1,2,3-tricarboxylate = 2-methyl-cis-aconitate + H2O [RHEA:17941]

Sub-pathway: succinate from succinyl-CoA (ligase route)
Step 1 of 1: succinate--CoA ligase (ADP-forming) (EC 6.2.1.5); succinate--CoA ligase (GDP-forming) (EC 6.2.1.4). Genes: sucC (LNTAR_21830, A6DU21), sucD (LNTAR_21835, A6DU22)
  succinate + ATP + CoA = succinyl-CoA + ADP + phosphate [RHEA:17661]
  GTP + succinate + CoA = succinyl-CoA + GDP + phosphate [RHEA:22120]
